N(7)-methylguanine-tRNA biosynthesis in Bhargavaea ginsengi

Class: tRNA modification. Proteins placed by automatic annotation (unreviewed entries).

Member: tRNA (guanine(46)-N(7))-methyltransferase (EC 2.1.1.33). Genes: trmB (SAMN04488127_1659, A0A1H6XWP9)
  guanosine(46) in tRNA + S-adenosyl-L-methionine = N(7)-methylguanosine(46) in tRNA + S-adenosyl-L-homocysteine [RHEA:42708]
